Riboflavin metabolism in Pyrenophora teres f. teres (strain 0-1)
Subsystem of Path2Models BMID000000141930, a genome-scale metabolic model of Pyrenophora teres f. teres (strain 0-1). It holds 9 reactions and 9 genes.
The model assigns no subsystems; reactions are grouped by the KEGG pathway of their KEGG reaction, so a group may be only a fragment of its pathway. Arrows are two-way because the pipeline did not curate directions.

- H(+) + ATP + flavin mononucleotide <-> diphosphate(3-) + FAD in the intracellular. ATP:FMN adenylyltransferase (EC 2.7.7.2), encoded by PTT_16539.
- H2O + flavin mononucleotide <-> riboflavin + phosphate in the intracellular. riboflavin-5-phosphate phosphohydrolase (acid optimum) (EC 3.1.3.-, 3.1.3.2), encoded by PTT_04678 or PTT_07543 or PTT_17881.
- H(+) + flavin mononucleotide + ADP <-> riboflavin + ATP in the intracellular. ATP:riboflavin 5'-phosphotransferase (EC 2.7.1.26), encoded by PTT_13316.
- H(+) + riboflavin + 5-amino-6-(D-ribitylamino)uracil <-> H(+) + 2 6,7-dimethyl-8-(1-D-ribityl)lumazine in the intracellular. 6,7-Dimethyl-8-(1-D-ribityl)lumazine:6,7-dimethyl-8-(1-D-ribityl)lumazine 2,3-butanediyltransferase (EC 2.5.1.9), encoded by PTT_19935.
- H(+) + 6,7-dimethyl-8-(1-D-ribityl)lumazine + 2 H2O + phosphate <-> H(+) + 1-deoxy-L-glycero-tetrulose 4-phosphate + 5-amino-6-(D-ribitylamino)uracil in the intracellular. 5-amino-6-(D-ribitylamino)uracil butanedionetransferase (EC 2.5.1.78, 2.5.1.9), encoded by PTT_14575.
- H(+) + 1-deoxy-L-glycero-tetrulose 4-phosphate + formate <-> D-ribulose 5-phosphate(2-) in the intracellular. D-ribulose 5-phosphate formate-lyase (L-3,4-dihydroxybutan-2-one 4-phosphate-forming) (EC 4.1.99.12), encoded by PTT_00801.
- H(+) + CDP + flavin mononucleotide <-> riboflavin + CTP(3-) in the intracellular. CTP:riboflavin 5'-phosphotransferase (EC 2.7.1.161), encoded by PTT_13316.
- H(+) + NADH(2-) + 2,5-diamino-4-hydroxy-6-(5-phosphonatoribosylamino)pyrimidine(3-) <-> 2,5-diamino-6-(1-D-ribitylamino)pyrimidin-4(3H)-one 5'-phosphate + NAD(+) in the intracellular. 2,5-diamino-6-(5-phospho-D-ribitylamino)pyrimidin-4(3H)-one:NAD+ 1'-oxidoreductase (EC 1.1.1.302), encoded by PTT_14981.
- H(+) + NADPH + 2,5-diamino-4-hydroxy-6-(5-phosphonatoribosylamino)pyrimidine(3-) <-> 2,5-diamino-6-(1-D-ribitylamino)pyrimidin-4(3H)-one 5'-phosphate + NADP(+) in the intracellular. 2,5-diamino-6-(5-phospho-D-ribitylamino)pyrimidin-4(3H)-one:NADP+ 1'-oxidoreductase (EC 1.1.1.302), encoded by PTT_14981.